EMBL GEMs Streptomyces venezuelae ATCC 15439: Cofactor and Prosthetic Group Biosynthesis
Organism: Streptomyces venezuelae ATCC 15439
136 reactions and 125 genes.
The model file names no subsystems; reactions are grouped by the subsystem or pathway that their identifiers have in BiGG, VMH, KEGG or MetaCyc, so a group may be only a fragment of its pathway.

reaction | equation | compartment | EC | gene rule | PMID
4-amino-4-deoxychorismate synthase | Chorismate + L-Glutamine -> 4-amino-4-deoxychorismate + L-Glutamate | cytosol | 2.6.1.85 | WP_055644523.1 or (WP_055642475.1 and WP_055644523.1) | -
4-aminobenzoate synthase | 4-amino-4-deoxychorismate -> 4-Aminobenzoate + H+ + Pyruvate | cytosol | 4.1.3.38 | WP_055643584.1 or WP_055644523.1 or WP_079037714.1 | -
Dihydropteroate synthase | 4-Aminobenzoate + 6-hydroxymethyl-dihydropterin pyrophosphate -> Dihydropteroate + Diphosphate | cytosol | 2.5.1.15 | WP_055641482.1 or WP_055642775.1 | -
Dihydrofolate synthase | ATP + Dihydropteroate + L-Glutamate -> ADP + 7,8-Dihydrofolate + H+ + Phosphate | cytosol | 6.3.2.17 | WP_055643468.1 | -
Dihydrofolate reductase | 7,8-Dihydrofolate + H+ + NADPH <-> NADP+ + 5,6,7,8-Tetrahydrofolate | cytosol | 1.5.1.3 | - | -
1-deoxy-D-xylulose 5-phosphate synthase | Glyceraldehyde 3-phosphate + H+ + Pyruvate -> CO2 + 1-deoxy-D-xylulose 5-phosphate | cytosol | 2.2.1.7 | WP_055645968.1 | -
1-deoxy-D-xylulose reductoisomerase | 1-deoxy-D-xylulose 5-phosphate + H+ + NADPH -> 2-C-methyl-D-erythritol 4-phosphate + NADP+ | cytosol | 1.1.1.267 | WP_055641068.1 | -
2-C-methyl-D-erythritol 4-phosphate cytidylyltransferase | 2-C-methyl-D-erythritol 4-phosphate + CTP + H+ -> 4-(cytidine 5'-diphospho)-2-C-methyl-D-erythritol + Diphosphate | cytosol | 2.7.7.60 | WP_055642208.1 | -
4-(cytidine 5'-diphospho)-2-C-methyl-D-erythritol kinase | 4-(cytidine 5'-diphospho)-2-C-methyl-D-erythritol + ATP -> 2-phospho-4-(cytidine 5'-diphospho)-2-C-methyl-D-erythritol + ADP + H+ | cytosol | 2.7.1.148 | WP_055643022.1 | -
2-C-methyl-D-erythritol 2,4-cyclodiphosphate synthase | 2-phospho-4-(cytidine 5'-diphospho)-2-C-methyl-D-erythritol -> 2-C-methyl-D-erythritol 2,4-cyclodiphosphate + CMP | cytosol | 4.6.1.12 | WP_055642207.1 | -
2C-methyl-D-erythritol 2,4 cyclodiphosphate dehydratase | 2-C-methyl-D-erythritol 2,4-cyclodiphosphate + NADH -> 1-hydroxy-2-methyl-2-(E)-butenyl 4-diphosphate + H2O + NAD+ | cytosol | - | WP_055641066.1 | -
1-hydroxy-2-methyl-2-(E)-butenyl 4-diphosphate reductase (dmpp) | H+ + 1-hydroxy-2-methyl-2-(E)-butenyl 4-diphosphate + NADH -> Dimethylallyl diphosphate + H2O + NAD+ | cytosol | 1.17.1.2 | WP_055644137.1 or WP_099054330.1 | -
Dimethylallyltranstransferase | Dimethylallyl diphosphate + Isopentenyl diphosphate -> Geranyl diphosphate + Diphosphate | cytosol | 2.5.1.1 | WP_055641916.1 or WP_079037333.1 | -
Geranyltranstransferase | Geranyl diphosphate + Isopentenyl diphosphate -> Farnesyl diphosphate + Diphosphate | cytosol | 2.5.1.10 | WP_055641554.1 or WP_055641916.1 or WP_079037880.1 | -
Octaprenyl pyrophosphate synthase | Farnesyl diphosphate + 5 Isopentenyl diphosphate -> All-trans-Octaprenyl diphosphate + 5 Diphosphate | cytosol | 2.5.1.90 | WP_055641916.1 | -
1,4-dihydroxy-2-naphthoate octaprenyltransferase | 1,4-Dihydroxy-2-naphthoate + H+ + All-trans-Octaprenyl diphosphate -> 2-Demethylmenaquinol 8 + CO2 + Diphosphate | cytosol | 2.5.1.74 | WP_055642878.1 and WP_055642890.1 | -
S-adenosylmethione:2-demthylmenaquinole methyltransferase (menaquinone 8) | 2-Demethylmenaquinol 8 + S-Adenosyl-L-methionine -> S-Adenosyl-L-homocysteine + H+ + Menaquinol 8 | cytosol | 2.1.1.163 | WP_055644932.1 | -
Isopentenyl-diphosphate D-isomerase | Isopentenyl diphosphate <-> Dimethylallyl diphosphate | cytosol | 5.3.3.2 | WP_055640453.1 or WP_055644411.1 | -
1-hydroxy-2-methyl-2-(E)-butenyl 4-diphosphate reductase (ipdp) | H+ + 1-hydroxy-2-methyl-2-(E)-butenyl 4-diphosphate + NADH -> H2O + Isopentenyl diphosphate + NAD+ | cytosol | 1.17.1.2 | WP_055644137.1 or WP_099054330.1 | -
Pyridoxine 5'-phosphate synthase | 1-deoxy-D-xylulose 5-phosphate + NAD+ + O-Phospho-4-hydroxy-L-threonine -> CO2 + H+ + 2 H2O + NADH + Pyridoxine 5'-phosphate + Phosphate | cytosol | - | - | -
Pyridoxine 5'-phosphate oxidase | O2 + Pyridoxine 5'-phosphate -> Hydrogen peroxide + Pyridoxal 5'-phosphate | cytosol | 1.4.3.5 | WP_055642897.1 or WP_055646096.1 | -
D-alanine transaminase | D-Alanine + Pyridoxal 5'-phosphate -> Pyridoxamine 5'-phosphate + Pyruvate | cytosol | - | WP_055642787.1 | -
Hypothetical enyme | H2O + Pyridoxamine 5'-phosphate -> Phosphate + Pyridoxamine | cytosol | 3.1.3.74 | WP_055643299.1 | -
Pyridoxamine 5'-phosphate oxidase | H2O + O2 + Pyridoxamine 5'-phosphate -> Hydrogen peroxide + Ammonium + Pyridoxal 5'-phosphate | cytosol | 1.4.3.5 | WP_055646096.1 | -
Alanine transaminase | L-Alanine + Pyridoxal 5'-phosphate -> Pyridoxamine 5'-phosphate + Pyruvate | cytosol | - | WP_055642787.1 | -
Pyridoxal 5-phosphate phosphatase | H2O + Pyridoxal 5'-phosphate -> Phosphate + Pyridoxal | cytosol | 3.1.3.74 | WP_055642412.1 or WP_055643299.1 | -
Pyridoxal kinase | ATP + Pyridoxal -> ADP + H+ + Pyridoxal 5'-phosphate | cytosol | 2.7.1.35 | - | -
Pyridoxine 5-phosphate phosphatase | H2O + Pyridoxine 5'-phosphate -> Phosphate + Pyridoxine | cytosol | 3.1.3.74 | WP_055643299.1 | -
Thiazole phosphate synthesis | ATP + L-Cysteine + 1-deoxy-D-xylulose 5-phosphate + L-Tyrosine -> 4-Methyl-5-(2-phosphoethyl)-thiazole + L-Alanine + AMP + CO2 + H+ + H2O + Diphosphate + 4-Hydroxy-benzyl alcohol | cytosol | - | WP_024755576.1 or WP_055644027.1 | -
Thiamine-phosphate diphosphorylase | 2-Methyl-4-amino-5-hydroxymethylpyrimidine diphosphate + 4-Methyl-5-(2-phosphoethyl)-thiazole + H+ -> Diphosphate + Thiamin monophosphate | cytosol | 2.5.1.3 | WP_055641143.1 or WP_055644030.1 | -
Thiamine-phosphate kinase | ATP + Thiamin monophosphate -> ADP + Thiamine diphosphate | cytosol | 2.7.4.16 | WP_055641144.1 | -
Acidphosphatase | 2 H2O + Thiamine diphosphate -> H+ + 2 Phosphate + Thiamin | cytosol | 3.1.3.2 | WP_055643179.1 | -
Thiamine kinase | ATP + Thiamin -> ADP + H+ + Thiamin monophosphate | cytosol | 2.7.1.89 | - | -
Gamma-glutamylcysteine synthetase | ATP + L-Cysteine + L-Glutamate -> ADP + Gamma-L-Glutamyl-L-cysteine + H+ + Phosphate | cytosol | 6.3.2.2 | WP_055639987.1 | -
Glutathione synthetase | ATP + Gamma-L-Glutamyl-L-cysteine + Glycine -> ADP + Reduced glutathione + H+ + Phosphate | cytosol | 6.3.2.3 | - | -
Formaldehyde glutathione ligase (spontaneous) | Formaldehyde + Reduced glutathione <-> Hydroxymethylglutathione | cytosol | 4.4.1.22 | none (spontaneous) | -
Formaldehyde dehydrogenase | Hydroxymethylglutathione + NAD+ <-> S-Formylglutathione + H+ + NADH | cytosol | 1.1.1, 1.1.1.284 | WP_055641978.1 or WP_055646416.1 | -
S-Formylglutathione hydralase | S-Formylglutathione + H2O -> Formate + Reduced glutathione + H+ | cytosol | 3.1.2.12 | - | -
Glutathione oxidoreductase | Oxidized glutathione + H+ + NADPH <-> 2 Reduced glutathione + NADP+ | cytosol | 1.8.1.7 | - | -
Glutamyl-tRNA synthetase | ATP + L-Glutamate + TRNA (Glu) -> AMP + L-Glutamyl-tRNA(Glu) + Diphosphate | cytosol | 6.1.1.24 | - | -
Glutamyl-tRNA reductase | L-Glutamyl-tRNA(Glu) + H+ + NADPH -> L-Glutamate 1-semialdehyde + NADP+ + TRNA (Glu) | cytosol | 1.2.1.70 | WP_055642834.1 | -
Glutamate-1-semialdehyde aminotransferase | L-Glutamate 1-semialdehyde <-> 5-Amino-4-oxopentanoate | cytosol | 5.4.3.8 | WP_055639693.1 or WP_055646215.1 | -
Porphobilinogen synthase | 2 5-Amino-4-oxopentanoate -> H+ + 2 H2O + Porphobilinogen | cytosol | 4.2.1.24 | WP_079037548.1 | -
Hydroxymethylbilane synthase | H2O + 4 Porphobilinogen -> Hydroxymethylbilane + 4 Ammonium | cytosol | 4.3.1.8 | WP_055642835.1 | -
Uroporphyrinogen-III synthase | Hydroxymethylbilane -> H2O + Uroporphyrinogen III | cytosol | 4.2.1.75 | WP_055642836.1 | -
Uroporphyrinogen methyltransferase | 2 S-Adenosyl-L-methionine + Uroporphyrinogen III -> 2 S-Adenosyl-L-homocysteine + Dihydrosirohydrochlorin + H+ | cytosol | 2.1.1.107 | WP_055644518.1 | -
Sirohydrochlorin dehydrogenase (NAD) | Dihydrosirohydrochlorin + NAD+ -> H+ + NADH + Sirohydrochlorin | cytosol | 1.3.1.76 | WP_055644518.1 | -
Sirohydrochlorin ferrochelatase | Fe2+ + Sirohydrochlorin -> 3 H+ + Siroheme | cytosol | 4.99.1.4 | WP_055644518.1 | -
SHCHD3 | Dihydrosirohydrochlorin + NAD+ -> H+ + NADH + Sirohydrochlorin 2 | cytosol | - | WP_055644518.1 | -
Uroporphyrinogen decarboxylase (uroporphyrinogen III) | 4 H+ + Uroporphyrinogen III -> 4 CO2 + Coproporphyrinogen III | cytosol | 4.1.1.37 | WP_055640863.1 | -
Coproporphyrinogen oxidase (O2 required) | Coproporphyrinogen III + 2 H+ + O2 -> 2 CO2 + 2 H2O + Protoporphyrinogen IX | cytosol | 1.3.3.3 | WP_055640430.1 or WP_055643514.1 | -
Protoporphyrinogen oxidase (aerobic) | 1.5 O2 + Protoporphyrinogen IX -> 3 H2O + Protoporphyrin | cytosol | 1.3.3.4 | WP_055640859.1 or WP_055640907.1 | -
Ferrochelatase | Fe2+ + Protoporphyrin -> 2 H+ + Protoheme | cytosol | 4.99.1.1 | WP_055640928.1 | -
Oxygen Independent coproporphyrinogen-III oxidase | 2 S-Adenosyl-L-methionine + Coproporphyrinogen III -> 2 CO2 + 2 5'-Deoxyadenosine + 2 L-Methionine + Protoporphyrinogen IX | cytosol | 1.3.99.22 | WP_055640430.1 | -
5'-deoxyadenosine nuclosidase | 5'-Deoxyadenosine + H2O -> 5'-deoxyribose + Adenine | cytosol | - | WP_055639626.1 | -
O-Phospho-4-hydroxy-L-threonine:2-oxoglutarate aminotransferase | L-Glutamate + 2-Oxo-3-hydroxy-4-phosphobutanoate <-> 2-Oxoglutarate + O-Phospho-4-hydroxy-L-threonine | cytosol | 2.6.1.52 | WP_055642027.1 | -
4-Hydroxy-L-threonine synthase | H2O + O-Phospho-4-hydroxy-L-threonine -> 4-Hydroxy-L-threonine + Phosphate | cytosol | 4.2.3.1 | WP_055641326.1 or WP_055645179.1 | -
S-adenosylmethione:2-demethylmenaquinone methyltransferase | 2-Demethylmenaquinone 8 + S-Adenosyl-L-methionine -> S-Adenosyl-L-homocysteine + H+ + Menaquinone 8 | cytosol | - | WP_055644932.1 | -
4-amino-2-methyl-5-phosphomethylpyrimidine synthetase | 5-amino-1-(5-phospho-D-ribosyl)imidazole + H2O -> 4-Amino-2-methyl-5-phosphomethylpyrimidine + 2 Formate + 4 H+ | cytosol | - | WP_055642420.1 | -
Phosphomethylpyrimidine kinase | 4-Amino-2-methyl-5-phosphomethylpyrimidine + ATP -> 2-Methyl-4-amino-5-hydroxymethylpyrimidine diphosphate + ADP | cytosol | 2.7.4.7 | WP_055641143.1 | -
4-amino-2-methyl-5-phosphomethylpyrimidine synthetase | 5-amino-1-(5-phospho-D-ribosyl)imidazole + H2O + NAD+ -> 4-Amino-2-methyl-5-phosphomethylpyrimidine + 2 Formate + 3 H+ + NADH | cytosol | - | WP_055642420.1 | -
Aspartate 1-decarboxylase | L-Aspartate + H+ -> Beta-Alanine + CO2 | cytosol | 4.1.1.15 | WP_055640029.1 or WP_055643339.1 | -
Pantothenate synthase | Beta-Alanine + ATP + (R)-Pantoate -> AMP + H+ + (R)-Pantothenate + Diphosphate | cytosol | 6.3.2.1 | WP_079037544.1 | -
Pantothenate kinase | ATP + (R)-Pantothenate -> D-4'-Phosphopantothenate + ADP + H+ | cytosol | 2.7.1.33 | WP_055642791.1 or WP_057950496.1 | -
Phosphopantothenate-cysteine ligase | D-4'-Phosphopantothenate + CTP + L-Cysteine -> N-((R)-4-Phosphopantothenoyl)-L-cysteine + CMP + H+ + Diphosphate | cytosol | 6.3.2.5 | WP_055646443.1 | -
Phosphopantothenoylcysteine decarboxylase | N-((R)-4-Phosphopantothenoyl)-L-cysteine + H+ -> CO2 + Pantetheine 4'-phosphate | cytosol | 4.1.1.36 | WP_055646443.1 | -
Pantetheine-phosphate adenylyltransferase | ATP + H+ + Pantetheine 4'-phosphate -> Dephospho-CoA + Diphosphate | cytosol | 2.7.7.3 | WP_055641140.1 | -
Dephospho-CoA kinase | ATP + Dephospho-CoA -> ADP + CoA + H+ | cytosol | 2.7.1.24 | WP_055644139.1 | -
L-aspartate oxidase | L-Aspartate + Fumarate -> H+ + Iminoaspartate + Succinate | cytosol | 1.5.99 | WP_055642789.1 | -
Quinolinate synthase | Dihydroxyacetone phosphate + Iminoaspartate -> 2 H2O + Phosphate + Quinolinate | cytosol | 2.5.1.72 | WP_055643986.1 | -
Nicotinate-nucleotide diphosphorylase (carboxylating) | 2 H+ + 5-Phospho-alpha-D-ribose 1-diphosphate + Quinolinate -> CO2 + Nicotinate D-ribonucleotide + Diphosphate | cytosol | 2.4.2.19 | WP_055642790.1 | -
Biotin synthase | Dethiobiotin + 2 Sulfur <-> Biotin + Hydrogen sulfide | cytosol | 2.8.1.6 | WP_055644773.1 | -
Cobinamide adenyltransferase | ATP + Cobinamide + H+ <-> Adenosyl cobinamide + Inorganic triphosphate | cytosol | 2.5.1.17 | WP_055644238.1 | -
Cob(I)alamin adenosyltransferase | ATP + Cob(I)alamin + H+ <-> Adenosylcobalamin + Inorganic triphosphate | cytosol | 2.5.1.17 | WP_055644238.1 | -
Cobinamide adenyltransferase | ATP + Cobinamide + H2O -> Adenosyl cobinamide + Phosphate + Diphosphate | cytosol | - | - | -
Cob(I)alamin adenosyltransferase | ATP + Cob(I)alamin + H2O -> Adenosylcobalamin + Phosphate + Diphosphate | cytosol | 2.5.1.17 | - | -
Cyclic pyranopterin monophosphate synthase | GTP + H2O -> Cyclic pyranopterin monophosphate + Diphosphate | cytosol | 4.1.99.18 | WP_055642986.1 and WP_055644269.1 | -
Molybdopterin synthase | Cyclic pyranopterin monophosphate + Cu2+ + 2 MoaD Protein with thiocarboxylate -> 5 H+ + 2 MoaD Protein with carboxylate + Molybdopterin | cytosol | - | - | -
Molybdopterin synthase sulfurylase | ATP + H+ + MoaD Protein with carboxylate -> MoaD Protein with bound AMP + Diphosphate | cytosol | - | - | -
MoaD sulfuration (nadh, assumed) | IscS with bound sulfur + MoaD Protein with bound AMP + NADH -> AMP + IscS sulfur acceptor protein + MoaD Protein with thiocarboxylate + NAD+ | cytosol | - | - | -
ISC Cysteine desulfuration | L-Cysteine + IscS sulfur acceptor protein -> L-Alanine + IscS with bound sulfur | cytosol | - | WP_055641214.1 | -
ISC [2Fe-2S] regeneration | [2Fe-1S] desulfurated iron-sulfur cluster + IscS with bound sulfur + IscU scaffold protein -> 4 H+ + IscS sulfur acceptor protein + IscU with bound [2Fe-2S] cluster | cytosol | - | WP_055641214.1 and WP_055644195.1 | -
ISC [2Fe-2S] Synthesis II | FADH2 + 2 Fe2+ + 2 IscS with bound sulfur + IscU with bound [2Fe-2S] cluster -> FAD + 6 H+ + 2 IscS sulfur acceptor protein + IscU with two bound [2Fe-2S] clusters | cytosol | - | WP_055641214.1 and WP_055644195.1 | -
ISC [4Fe-4S] Reduction | FADH2 + 2 H+ + IscU with two bound [2Fe-2S] clusters -> FAD + IscU with bound [4Fe-4S] cluster | cytosol | - | WP_055644195.1 or (WP_055641214.1 and WP_055644195.1) | -
ISC [4Fe-4S] Transfer | 4 H+ + IscU with bound [4Fe-4S] cluster -> [4Fe-4S] iron-sulfur cluster + IscU scaffold protein | cytosol | - | (WP_015033024.1 and WP_055644195.1) or (WP_055641214.1 and WP_055644195.1) | -
Lipoate synthase | [4Fe-4S] iron-sulfur cluster + 2 S-Adenosyl-L-methionine + H+ + NAD+ + Octanoate (protein bound) -> [2Fe-2S] iron-sulfur cluster + 2 5'-Deoxyadenosine + 2 Fe2+ + Lipoate (protein bound) + 2 L-Methionine + NADH | cytosol | - | WP_055643960.1 | -
Biotin synthase | [2Fe-2S] iron-sulfur cluster + S-Adenosyl-L-methionine + Dethiobiotin -> [2Fe-1S] desulfurated iron-sulfur cluster + Biotin + 5'-Deoxyadenosine + H+ + L-Methionine | cytosol | - | - | -
ISC [2Fe-2S] Transfer | 4 H+ + IscU with bound [2Fe-2S] cluster -> [2Fe-2S] iron-sulfur cluster + IscU scaffold protein | cytosol | - | (WP_015033024.1 and WP_055644195.1) or (WP_055641214.1 and WP_055644195.1) | -
Molybdopterin adenylyltransferase | ATP + H+ + Molybdopterin -> Adenylated molybdopterin + Diphosphate | cytosol | 2.7.7.75 | WP_099054435.1 | -
Bis-molybdenum cofactor synthase | Molybdenum cofactor + Adenylated molybdopterin -> AMP + Bis-molybdenum cofactor + Cu2+ | cytosol | - | WP_055642501.1 or WP_055646238.1 | -
Bis-molybdopterin guanine dinucleotide synthase (single GDP) | Bis-molybdenum cofactor + GTP + H+ -> Bis-molybdopterin mono-guanine dinucleotide + Diphosphate | cytosol | - | WP_055642500.1 | -
Bis-molybdopterin guanine dinucleotide synthase | Bis-molybdopterin mono-guanine dinucleotide + GTP + H+ -> Bis-molybdopterin guanine dinucleotide + Diphosphate | cytosol | - | WP_055642500.1 | -
Molybdenum cofactor synthase | 2 H+ + Molybdate + Adenylated molybdopterin -> AMP + Cu2+ + H2O + Molybdenum cofactor | cytosol | - | WP_055642501.1 or WP_055646238.1 | -
3,4-Dihydroxy-2-butanone-4-phosphate synthase | D-Ribulose 5-phosphate -> 3,4-dihydroxy-2-butanone 4-phosphate + Formate + H+ | cytosol | 4.1.99.12 | WP_055644609.1 | -
Riboflavin synthase | 4-(1-D-Ribitylamino)-5-aminouracil + 3,4-dihydroxy-2-butanone 4-phosphate -> 6,7-Dimethyl-8-(1-D-ribityl)lumazine + 2 H2O + Phosphate | cytosol | 2.5.1.78 | WP_024760819.1 and WP_055644607.1 | -
Riboflavin synthase | 2 6,7-Dimethyl-8-(1-D-ribityl)lumazine -> 4-(1-D-Ribitylamino)-5-aminouracil + Riboflavin | cytosol | 2.5.1.9 | WP_024760819.1 and WP_055644607.1 | -
Riboflavin kinase | ATP + Riboflavin -> ADP + FMN + H+ | cytosol | 2.7.1.26 | WP_055644440.1 or WP_079037389.1 | -
FMN adenylyltransferase | ATP + FMN + H+ -> FAD + Diphosphate | cytosol | 2.7.7.2 | WP_079037389.1 | -
FMN reductase | FMN + H+ + NADH -> Reduced FMN + NAD+ | cytosol | 1.5.1.42 | WP_055640685.1 or WP_055643082.1 or WP_079037231.1 | -
FMN reductase | FMN + H+ + NADPH -> Reduced FMN + NADP+ | cytosol | 1.5.1.39 | WP_055640685.1 or WP_055642561.1 or WP_055643082.1 | -
1-Deoxy-D-xylulose kinase | ATP + 1-deoxy-D-xylulose -> ADP + 1-deoxy-D-xylulose 5-phosphate + H+ | cytosol | 2.7.1 | WP_055640253.1 or WP_057950458.1 | -
Erythrose 4-phosphate dehydrogenase | D-Erythrose 4-phosphate + H2O + NAD+ <-> 4-Phospho-D-erythronate + 2 H+ + NADH | cytosol | 1.2.1.72 | - | -
Erythronate 4-phosphate (4per) dehydrogenase | 4-Phospho-D-erythronate + NAD+ <-> H+ + NADH + 2-Oxo-3-hydroxy-4-phosphobutanoate | cytosol | 1.1.1.290 | - | -
FAD reductase | FAD + H+ + NADH -> FADH2 + NAD+ | cytosol | 1.5.1.45 | WP_055643082.1 | -
Fe(III) reduction | FADH2 + 2 Fe3+ -> FAD + 2 Fe2+ + 2 H+ | cytosol | - | WP_055643082.1 | -
GDP diphosphokinase | ATP + GDP -> AMP + H+ + Guanosine 3',5'-bis(diphosphate) | cytosol | 2.7.6.5 | WP_055640322.1 or WP_055640981.1 | -
Guanosine-3',5'-bis(diphosphate) 3'-diphosphatase | H2O + Guanosine 3',5'-bis(diphosphate) -> GDP + Diphosphate | cytosol | 3.1.7.2 | WP_055640322.1 or WP_055640981.1 or WP_055643080.1 | -
GTP cyclohydrolase I | GTP + H2O -> 2-Amino-4-hydroxy-6-(erythro-1,2,3-trihydroxypropyl)dihydropteridine triphosphate + Formate + H+ | cytosol | 3.5.4.16 | WP_055642772.1 | -
Dihydroneopterin triphosphate pyrophosphatase | 2-Amino-4-hydroxy-6-(erythro-1,2,3-trihydroxypropyl)dihydropteridine triphosphate + H2O -> Dihydroneopterin monophosphate + H+ + Diphosphate | cytosol | 3.6.1.67 | WP_055639822.1 or WP_055640324.1 or WP_055643639.1 or WP_055644905.1 or WP_079037424.1 | -
Dihydroneopterin monophosphate dephosphorylase | Dihydroneopterin monophosphate + H2O -> Dihydroneopterin + Phosphate | cytosol | 3.6.1.- | WP_055640324.1 or WP_055642691.1 or WP_055643639.1 or WP_079037752.1 | -
Dihydroneopterin aldolase reversible | Dihydroneopterin <-> 6-hydroxymethyl dihydropterin + Glycolaldehyde | cytosol | 4.1.2.25 | WP_017240053.1 | -
6-hydroxymethyl-dihydropterin pyrophosphokinase | 6-hydroxymethyl dihydropterin + ATP -> 6-hydroxymethyl-dihydropterin pyrophosphate + AMP + H+ | cytosol | 2.7.6.3 | WP_055642774.1 | -
GTP cyclohydrolase II (25drapp) | GTP + 3 H2O -> 2,5-Diamino-6-(ribosylamino)-4-(3H)-pyrimidinone 5'-phosphate + Formate + 2 H+ + Diphosphate | cytosol | 3.5.4.25 | WP_055644609.1 | -
Diaminohydroxyphosphoribosylaminopryrimidine deaminase (25drapp) | 2,5-Diamino-6-(ribosylamino)-4-(3H)-pyrimidinone 5'-phosphate + H+ + H2O -> 5-Amino-6-(5'-phosphoribosylamino)uracil + Ammonium | cytosol | 3.5.4.26 | WP_055644606.1 | -
5-amino-6-(5-phosphoribosylamino)uracil reductase | 5-Amino-6-(5'-phosphoribosylamino)uracil + H+ + NADPH -> 5-Amino-6-(5'-phosphoribitylamino)uracil + NADP+ | cytosol | 1.1.1.193 | WP_055640843.1 or WP_055644606.1 | -
Pyrimidine phosphatase | 5-Amino-6-(5'-phosphoribitylamino)uracil + H2O -> 4-(1-D-Ribitylamino)-5-aminouracil + Phosphate | cytosol | 3.1.3.- | - | -
GTP diphosphokinase | ATP + GTP -> AMP + Guanosine 3'-diphosphate 5'-triphosphate + H+ | cytosol | 2.7.6.5 | WP_055640322.1 or WP_055644552.1 | -
Guanosine 3'-diphosphate 5'-triphosphate 3'-diphosphatase | Guanosine 3'-diphosphate 5'-triphosphate + H2O -> GTP + Diphosphate | cytosol | 3.1.7.2 | WP_055640322.1 or WP_055640981.1 or WP_055643080.1 | -
Hydroxymethylpyrimidine kinase (ATP) | 4-Amino-5-hydroxymethyl-2-methylpyrimidine + ATP -> 4-Amino-2-methyl-5-phosphomethylpyrimidine + ADP + H+ | cytosol | 2.7.1.49 | WP_055641143.1 | -
Isochorismate synthase | Chorismate <-> Isochorismate | cytosol | 5.4.4.2 | - | -
Isochorismatase | H2O + Isochorismate -> 2,3-Dihydro-2,3-dihydroxybenzoate + Pyruvate | cytosol | 3.3.2.1 | WP_055640355.1 or WP_055640937.1 | -
2,3-dihydro-2,3-dihydroxybenzoate dehydrogenase | 2,3-Dihydro-2,3-dihydroxybenzoate + NAD+ <-> 2,3-Dihydroxybenzoate + H+ + NADH | cytosol | 1.3.1.28 | WP_055641209.1 or WP_055642405.1 | -
2,3-dihydroxybenzoate adenylate synthase | 2,3-Dihydroxybenzoate + ATP + H+ -> (2,3-Dihydroxybenzoyl)adenylate + Diphosphate | cytosol | 2.7.7.58 | - | -
Enterochelin synthase | 3 (2,3-Dihydroxybenzoyl)adenylate + 3 L-seryl-AMP -> 6 AMP + Enterochelin + 9 H+ | cytosol | - | WP_055643316.1 | -
Lipoyl(octanoyl) transferase | H+ + Octanoyl-ACP (n-C8:0ACP) -> Acyl carrier protein + Octanoate (protein bound) | cytosol | - | WP_055646357.1 | -
3-methyl-2-oxobutanoate hydroxymethyltransferase | 3-Methyl-2-oxobutanoate + H2O + 5,10-Methylenetetrahydrofolate -> 2-Dehydropantoate + 5,6,7,8-Tetrahydrofolate | cytosol | 2.1.2.11 | WP_055643917.1 | -
2-dehydropantoate 2-reductase | 2-Dehydropantoate + H+ + NADPH -> NADP+ + (R)-Pantoate | cytosol | 1.1.1.169 | WP_055640248.1 or WP_055641191.1 or WP_055645559.1 | -
NAD diphosphatase | H2O + NAD+ -> AMP + 2 H+ + NMN | cytosol | 3.6.1.9 | WP_055641207.1 | -
Nicotinamide-nucleotide adenylyltransferase | ATP + H+ + NMN -> NAD+ + Diphosphate | cytosol | 2.7.7.18 | - | -
NMN nucleosidase | H2O + NMN -> H+ + Nicotinamide + Alpha-D-Ribose 5-phosphate | cytosol | 3.2.2.14 | - | -
Nicotinamidase | H2O + Nicotinamide -> Nicotinate + Ammonium | cytosol | 3.5.1.19 | WP_055640355.1 or WP_055642820.1 or WP_055643242.1 | -
NAD kinase | ATP + NAD+ -> ADP + H+ + NADP+ | cytosol | 2.7.1.23 | WP_055644304.1 | -
NAD synthase (nh3) | ATP + Deamino-NAD+ + Ammonium -> AMP + H+ + NAD+ + Diphosphate | cytosol | 6.3.1.5 | WP_055639869.1 or WP_079037641.1 | -
Octanoate non-lipoylated apo domain ligase | ATP + H+ + Octanoate (n-C8:0) -> AMP + Octanoate (protein bound) + Diphosphate | cytosol | - | WP_055640600.1 | -
Ribosylnicotinamide kinase | ATP + N Ribosylnicotinamide C11H15N2O5 -> ADP + H+ + NMN | cytosol | 2.7.1.22 | WP_079037841.1 | -
(L-seryl)adenylate synthase | ATP + H+ + L-Serine <-> Diphosphate + L-seryl-AMP | cytosol | - | WP_055646107.1 | -